Organism: Vanilla planifolia
Source: MapMan bin assignment (PLAZA 5.0)

Genes assigned to this bin (1):
- HPP92_022603

MapMan bin: DNA damage response > nonhomologous end-joining (NHEJ) repair > KU-helicase-associated DNA exonuclease (WEX)
Identifier: 14.4.2
Parent bin: DNA damage response > nonhomologous end-joining (NHEJ) repair
